One subsystem of Gut microbiome atlas model msp_1839, a genome-scale metabolic model of unclassified Muribaculaceae (metagenomic species pangenome msp_1839): 56 reactions.
The model file names no subsystems; reactions are grouped by the subsystem or pathway that their identifiers have in BiGG, VMH, KEGG or MetaCyc, so a group may be only a fragment of its pathway.

1. ATP phosphohydrolase (protein-secreting), EC 3.6.1.3, 3.6.1.5, 3.6.1.8, 3.6.1.15, 3.6.3.1, 3.6.3.2, 3.6.3.3, 3.6.3.4, 3.6.3.5, 3.6.3.6, 3.6.3.7, 3.6.3.8, 3.6.3.9, 3.6.3.10, 3.6.3.11, 3.6.3.12, 3.6.3.14, 3.6.3.15, 3.6.3.16, 3.6.3.17, 3.6.3.18, 3.6.3.19, 3.6.3.20, 3.6.3.21, 3.6.3.22, 3.6.3.23, 3.6.3.24, 3.6.3.25, 3.6.3.26, 3.6.3.27, 3.6.3.28, 3.6.3.29, 3.6.3.30, 3.6.3.31, 3.6.3.32, 3.6.3.33, 3.6.3.34, 3.6.3.35, 3.6.3.36, 3.6.3.37, 3.6.3.38, 3.6.3.39, 3.6.3.40, 3.6.3.41, 3.6.3.42, 3.6.3.43, 3.6.3.44, 3.6.3.46, 3.6.3.47, 3.6.3.48, 3.6.3.49, 3.6.3.50, 3.6.3.51, 3.6.3.52, 3.6.3.53, 3.6.4.1, 3.6.4.2, 3.6.4.3, 3.6.4.4, 3.6.4.5, 3.6.4.6, 3.6.4.7, 3.6.4.8, 3.6.4.9, 3.6.4.10, 3.6.4.11, 3.6.1.-
   H2O + ATP => ADP + Phosphate + H+  (cytosol)

2. ATP pyrophosphate-lyase (cyclizing), EC 4.6.1.1
   ATP => PPi + cAMP  (cytosol)

3. ATP:AMP phosphotransferase, EC 2.7.4.3
   ATP + AMP <=> 2 ADP  (cytosol)

4. Urea amidohydrolase, EC 3.5.1.5
   H2O + 2 H+ + Urea => CO2 + 2 NH3  (cytosol)

5. AMP phosphoribohydrolase, EC 3.2.2.4
   H2O + AMP <=> ribose-5-phosphate + Adenine  (cytosol)

6. AMP:pyrophosphate phosphoribosyltransferase, EC 2.4.2.7, 2.4.2.8
   PRPP + Adenine => PPi + AMP  (cytosol)

7. Adenine aminohydrolase, EC 3.5.4.2
   H2O + H+ + Adenine => NH3 + HYXN  (cytosol)

8. IMP:pyrophosphate phosphoribosyltransferase, EC 2.4.2.8
   PRPP + HYXN => PPi + IMP  (cytosol)

9. Inosine 5'-monophosphate phosphohydrolase, EC 3.1.3.5, 3.1.3.5
   H2O + IMP => Phosphate + H+ + Inosine  (cytosol)

10. inosine:orthophosphate ribosyltransferase, EC 2.4.2.1, 2.4.2.15
   Phosphate + H+ + Inosine <=> HYXN + Ribose 1-phosphate  (cytosol)

11. Deoxyinosine:orthophosphate ribosyltransferase, EC 2.4.2.1, 2.4.2.4
   Phosphate + H+ + Deoxyinosine <=> HYXN + deoxyribose-1-phosphate  (cytosol)

12. Deoxyguanosine:orthophosphate ribosyltransferase, EC 2.4.2.1, 2.4.2.4
   Phosphate + H+ + Deoxyguanosine <=> Guanine + deoxyribose-1-phosphate  (cytosol)

13. GMP:pyrophosphate phosphoribosyltransferase, EC 2.4.2.7, 2.4.2.8, 2.4.2.22
   PRPP + Guanine => PPi + GMP  (cytosol)

14. ATP:(d)GMP phosphotransferase, EC 2.7.4.8
   ATP + GMP <=> ADP + GDP  (cytosol)

15. Guanosine 5'-monophosphate phosphohydrolase, EC 3.1.3.5, 3.1.3.5
   H2O + GMP => Phosphate + H+ + Guanosine  (cytosol)

16. guanosine:orthophosphate ribosyltransferase, EC 2.4.2.1, 2.4.2.15
   Phosphate + H+ + Guanosine <=> Guanine + Ribose 1-phosphate  (cytosol)

17. Guanine aminohydrolase, EC 3.5.4.3
   H2O + H+ + Guanine => NH3 + XAN  (cytosol)

18. XMP:pyrophosphate phosphoribosyltransferase, EC 2.4.2.22, 2.4.2.8
   PRPP + XAN => PPi + XMP  (cytosol)

19. IMP:NAD+ oxidoreductase, EC 1.1.1.205
   H2O + NAD + IMP <=> NADH + H+ + XMP  (cytosol)

20. Xanthosine-5'-phosphate:ammonia ligase (AMP-forming), EC 6.3.4.1, 6.3.5.2
   ATP + NH3 + XMP <=> PPi + AMP + H+ + GMP  (cytosol)

21. Xanthosine-5'-phosphate:L-glutamine amido-ligase (AMP-forming), EC 6.3.5.2
   H2O + ATP + L-Glutamine + XMP => PPi + AMP + L-Glutamate + H+ + GMP  (cytosol)

22. Xanthosine 5'-phosphate phosphohydrolase, EC 3.1.3.5, 3.1.3.5
   H2O + XMP => Phosphate + H+ + Xanthosine  (cytosol)

23. Xanthosine:orthophosphate ribosyltransferase, EC 2.4.2.1
   Phosphate + H+ + Xanthosine <=> XAN + Ribose 1-phosphate  (cytosol)

24. Adenosine:orthophosphate ribosyltransferase, EC 2.4.2.1
   Phosphate + H+ + Adenosine <=> Adenine + Ribose 1-phosphate  (cytosol)

25. Deoxyadenosine:orthophosphate ribosyltransferase, EC 2.4.2.1, 2.4.2.4
   Phosphate + H+ + Deoxyadenosine <=> Adenine + deoxyribose-1-phosphate  (cytosol)

26. IMP 1,2-hydrolase (decyclizing), EC 3.5.4.10
   H2O + IMP <=> FAICAR  (cytosol)

27. IMP:L-aspartate ligase (GDP-forming), EC 6.3.4.4
   GTP + L-Aspartate + IMP <=> Phosphate + GDP + 2 H+ + Adenylosuccinate  (cytosol)

28. N6-(1,2-Dicarboxyethyl)AMP AMP-lyase, EC 4.3.2.2
   Adenylosuccinate <=> AMP + Fumarate  (cytosol)

29. 1-(5'-Phosphoribosyl)-5-amino-4-(N-succinocarboxamide)-imidazole, EC 4.3.2.2
   SAICAR <=> Fumarate + AICAR  (cytosol)

30. 10-Formyltetrahydrofolate:5'-phosphoribosyl-5-amino-4-, EC 2.1.2.3
   10-Formyltetrahydrofolate + AICAR => Tetrahydrofolate + FAICAR  (cytosol)

31. Adenosine 5'-monophosphate phosphohydrolase, EC 3.1.3.5, 3.1.3.5
   H2O + AMP => Phosphate + H+ + Adenosine  (cytosol)

32. Guanosine 5'-triphosphate pyrophosphohydrolase, EC 3.6.1.8, 3.6.1.19
   H2O + GTP => PPi + GMP  (cytosol)

33. ATP:GTP 3'-pyrophosphotransferase, EC 2.7.6.5
   ATP + GTP => AMP + Guanosine 5'-triphosphate,3'-diphosphate  (cytosol)

34. Guanosine 3'-diphosphate 5'-triphosphate 5'-phosphohydrolase, EC 3.6.1.11, 3.6.1.40
   H2O + Guanosine 5'-triphosphate,3'-diphosphate => Phosphate + H+ + Guanosine 3',5'-bis(diphosphate)  (cytosol)

35. GTP pyrophosphate-lyase (cyclizing), EC 4.6.1.1, 4.6.1.2
   GTP => PPi + cGMP  (cytosol)

36. Inosine 5'-triphosphate pyrophosphohydrolase, EC 3.6.1.8, 3.6.1.19
   H2O + ITP => PPi + IMP  (cytosol)

37. 5-Phosphoribosylamine:pyrophosphate phosphoribosyltransferase, EC 2.4.2.14
   H2O + L-Glutamine + PRPP => PPi + L-Glutamate + 5-Phosphoribosylamine  (cytosol)

38. 5-Phospho-D-ribosylamine:glycine ligase (ADP-forming), EC 6.3.4.13
   ATP + Glycine + 5-Phosphoribosylamine => ADP + Phosphate + H+ + GAR  (cytosol)

39. 10-Formyltetrahydrofolate:5'-phosphoribosylglycinamide, EC 2.1.2.2
   10-Formyltetrahydrofolate + GAR => H+ + Tetrahydrofolate + N-Formyl-GAR  (cytosol)

40. 5'-Phosphoribosylformylglycinamide:L-glutamine amido-ligase, EC 6.3.5.3
   H2O + ATP + L-Glutamine + N-Formyl-GAR => ADP + Phosphate + L-Glutamate + H+ + 5'-Phosphoribosylformylglycinamidine  (cytosol)

41. 2-(Formamido)-N1-(5-phosphoribosyl)acetamidine cyclo-ligase, EC 6.3.3.1
   ATP + 5'-Phosphoribosylformylglycinamidine <=> ADP + Phosphate + H+ + AIR  (cytosol)

42. XTP pyrophosphohydrolase, EC 3.6.1.19
   H2O + XTP => PPi + XMP  (cytosol)

43. 2'-Deoxyinosine-5'-triphosphate pyrophosphohydrolase, EC 3.6.1.19
   H2O + dITP => PPi + dIMP  (cytosol)

44. 2',3'-Cyclic AMP 3'-nucleotidohydrolase, EC 3.1.4.16
   H2O + 2',3'-Cyclic AMP => 3'-AMP  (cytosol)

45. 3'-Adenosine monophosphate phosphohydrolase, EC 3.1.3.6
   H2O + 3'-AMP => Phosphate + H+ + Adenosine  (cytosol)

46. 1-(5'-Phosphoribosyl)-5-amino-4-imidazolecarboxamide:pyrophosphate, EC 2.4.2.7
   PRPP + 5-Amino-4-imidazolecarboxyamide => PPi + AICAR  (cytosol)

47. 1-(5-Phosphoribosyl)-5-amino-4-carboxyimidazole:L-aspartate ligase, EC 6.3.2.6
   ATP + L-Aspartate + 5'-Phosphoribosyl-4-carboxy-5-aminoimidazole => ADP + Phosphate + 2 H+ + SAICAR  (cytosol)

48. 2',3'-Cyclic GMP 3'-nucleotidohydrolase, EC 3.1.4.16
   H2O + 2',3'-Cyclic GMP => Gp  (cytosol)

49. Guanosine 3'-phosphate phosphohydrolase, EC 3.1.3.6
   H2O + Gp => Phosphate + H+ + Guanosine  (cytosol)

50. 5-carboxyamino-1-(5-phospho-D-ribosyl)imidazole carboxymutase, EC 5.4.99.18
   5'-Phosphoribosyl-4-carboxy-5-aminoimidazole => H+ + 5-phosphoribosyl-5-carboxyaminoimidazole  (cytosol)

51. Ribonucleotide reductase: GDP, EC 1.17.4.1
   GDP + trdrd => H2O + dGDP + trdox  (cytosol)

52. ATP:(d)GMP phosphotransferase, EC 2.7.4.12, 2.7.4.8
   ATP + dGMP <=> ADP + dGDP  (cytosol)

53. Ribonucleotide reductase: GTP, EC 1.17.4.2
   GTP + trdrd => H2O + dGTP + trdox  (cytosol)

54. 2'-Deoxyguanosine 5'-triphosphate pyrophosphohydrolase, EC 3.6.1.19
   H2O + dGTP => PPi + dGMP  (cytosol)

55. 2'-Deoxyguanosine 5'-monophosphate phosphohydrolase, EC 3.1.3.5, 3.1.3.5
   H2O + dGMP => Phosphate + H+ + Deoxyguanosine  (cytosol)

56. dGTP triphosphohydrolase, EC 3.1.5.1
   H+ + Deoxyguanosine + Triphosphate => H2O + dGTP  (cytosol)

Subsystem: Purine metabolism